Organism: Promineifilum breve (SeqCode). Proteins placed by automatic annotation (unreviewed entries).

Sub-pathway: (R,R)-butane-2,3-diol from pyruvate
Step 2 of 3: acetolactate decarboxylase (EC 4.1.1.5). Genes: alsD (CFX0092_A3012, A0A160T7M4)
  (2S)-2-acetolactate + H(+) = (R)-acetoin + CO2 [RHEA:21580]

Pathway: (R,R)-butane-2,3-diol biosynthesis (polyol metabolism) in Promineifilum breve (SeqCode).
